Organism: Quercus lobata
Source: MapMan bin assignment (PLAZA 5.0)

Genes assigned to this bin (3):
- DME (HhH-GPD base excision DNA repair family protein)
- LOC115952978 (DNA glycosylase/AP lyase ROS1-like)
- QL03p004227

MapMan bin: Chromatin organisation > DNA methylation > ROS1-mediated DNA demethylation > methylcytosine-specific DNA glycosylase (ROS1)
Identifier: 12.5.3.1
Parent bin: Chromatin organisation > DNA methylation > ROS1-mediated DNA demethylation
